Organism: Lactuca sativa
Source: MapMan bin assignment (PLAZA 5.0)

Component NOC1/SWA2 (1):
Lsat_1_v5_gn_5_136720

Component NOC2 (3):
Lsat_1_v5_gn_5_129941, Lsat_1_v5_gn_6_50761, Lsat_1_v5_gn_9_91780

Component NOC3 (2):
Lsat_1_v5_gn_2_21921, Lsat_1_v5_gn_7_110180

MapMan bin: Protein biosynthesis > ribosome biogenesis > large ribosomal subunit (LSU) > LSU processome > pre-60S ribosomal subunit nuclear export > NOC export complexes
Identifier: 17.1.2.2.2.1
Parent bin: Protein biosynthesis > ribosome biogenesis > large ribosomal subunit (LSU) > LSU processome > pre-60S ribosomal subunit nuclear export
Child terms with annotated genes: Protein biosynthesis > ribosome biogenesis > large ribosomal subunit (LSU) > LSU processome > pre-60S ribosomal subunit nuclear export > NOC export complexes > component NOC1/SWA2 (1); Protein biosynthesis > ribosome biogenesis > large ribosomal subunit (LSU) > LSU processome > pre-60S ribosomal subunit nuclear export > NOC export complexes > component NOC2 (3); Protein biosynthesis > ribosome biogenesis > large ribosomal subunit (LSU) > LSU processome > pre-60S ribosomal subunit nuclear export > NOC export complexes > component NOC3 (2)
